Phosphatidylglycerol biosynthesis in Neobacillus bataviensis

Class: Phospholipid metabolism. Proteins placed by automatic annotation (unreviewed entries).

Sub-pathway: phosphatidylglycerol from CDP-diacylglycerol
Step 1 of 2: CDP-diacylglycerol--glycerol-3-phosphate 1-phosphatidyltransferase (EC 2.7.8.5). Genes: FB550_101821 (A0A561DZI8)
  a CDP-1,2-diacyl-sn-glycerol + sn-glycerol 3-phosphate = a 1,2-diacyl-sn-glycero-3-phospho-(1'-sn-glycero-3'-phosphate) + CMP + H(+) [RHEA:12593]
